# Carbohydrate metabolism > gluconeogenesis > cytosolic fructose-1,6-bisphosphatase

Organism: Beta vulgaris
Source: MapMan bin assignment (PLAZA 5.0)

Genes assigned to this bin (1):
- EL10Ac1g01534

Identifier: 3.10.3
Parent bin: Carbohydrate metabolism > gluconeogenesis
